Coenzyme A biosynthesis in Enterococcus hermanniensis

Class: Cofactor biosynthesis. Proteins placed by automatic annotation (unreviewed entries).

Sub-pathway: CoA from (R)-pantothenate
Step 1 of 5: pantothenate kinase (EC 2.7.1.33). Genes: coaA (RV04_GL002134, A0A1L8TMM6)
  (R)-pantothenate + ATP = (R)-4'-phosphopantothenate + ADP + H(+) [RHEA:16373]
Step 4 of 5: pantetheine-phosphate adenylyltransferase (EC 2.7.7.3). Genes: coaD (RV04_GL001156, A0A1L8TCL1)
  (R)-4'-phosphopantetheine + ATP + H(+) = 3'-dephospho-CoA + diphosphate [RHEA:19801]
Step 5 of 5: dephospho-CoA kinase (EC 2.7.1.24). Genes: coaE (RV04_GL002508, A0A1L8TLE7)
  3'-dephospho-CoA + ATP = ADP + CoA + H(+) [RHEA:18245]
